Organism: Arthrobacter crusticola. Proteins placed by automatic annotation (unreviewed entries).

Sub-pathway: N(2)-acetyl-L-ornithine from L-glutamate
Step 1 of 4: amino-acid N-acetyltransferase (EC 2.3.1.1); glutamate N-acetyltransferase (EC 2.3.1.35). Genes: argJ (E2F48_07630, A0A4R5U0B0)
  L-glutamate + acetyl-CoA = N-acetyl-L-glutamate + CoA + H(+) [RHEA:24292]
  N(2)-acetyl-L-ornithine + L-glutamate = N-acetyl-L-glutamate + L-ornithine [RHEA:15349]
Step 2 of 4: acetylglutamate kinase (EC 2.7.2.8). Genes: argB (E2F48_07635, A0A4R5U0L1)
  N-acetyl-L-glutamate + ATP = N-acetyl-L-glutamyl 5-phosphate + ADP [RHEA:14629]
Step 3 of 4: N-acetyl-gamma-glutamyl-phosphate reductase (EC 1.2.1.38). Genes: argC (E2F48_07625, A0A4R5U0F5)
  N-acetyl-L-glutamate 5-semialdehyde + phosphate + NADP(+) = N-acetyl-L-glutamyl 5-phosphate + NADPH + H(+) [RHEA:21588]
Step 4 of 4: acetylornithine transaminase (EC 2.6.1.11). Genes: argD (E2F48_07640, A0A4R5U0N6)
  N(2)-acetyl-L-ornithine + 2-oxoglutarate = N-acetyl-L-glutamate 5-semialdehyde + L-glutamate [RHEA:18049]

Sub-pathway: carbamoyl phosphate from bicarbonate
Step 1 of 1: carbamoyl-phosphate synthase (glutamine-hydrolyzing) (EC 6.3.5.5). Genes: carA (E2F48_01785, A0A4R5U2S3)
  hydrogencarbonate + L-glutamine + 2 ATP + H2O = carbamoyl phosphate + L-glutamate + 2 ADP + phosphate + 2 H(+) [RHEA:18633]
  L-glutamine + H2O = L-glutamate + NH4(+) [RHEA:15889]
Step 1 of 1: carbamoyl-phosphate synthase (glutamine-hydrolyzing) (EC 6.3.5.5); carbamoyl-phosphate synthase (ammonia) (EC 6.3.4.16). Genes: carB (E2F48_01790, A0A4V6PLR9)
  hydrogencarbonate + L-glutamine + 2 ATP + H2O = carbamoyl phosphate + L-glutamate + 2 ADP + phosphate + 2 H(+) [RHEA:18633]
  hydrogencarbonate + NH4(+) + 2 ATP = carbamoyl phosphate + 2 ADP + phosphate + 2 H(+) [RHEA:18029]

Sub-pathway: L-arginine from L-ornithine and carbamoyl phosphate
Step 2 of 3: argininosuccinate synthase (EC 6.3.4.5). Genes: argG (E2F48_07655, A0A4R5U0F0)
  L-citrulline + L-aspartate + ATP = 2-(N(omega)-L-arginino)succinate + AMP + diphosphate + H(+) [RHEA:10932]
Step 3 of 3: argininosuccinate lyase (EC 4.3.2.1). Genes: argH (E2F48_07660, A0A4R5U0K0)
  2-(N(omega)-L-arginino)succinate = fumarate + L-arginine [RHEA:24020]

Not placed at a step:
Other members. Genes: argR (E2F48_07650, A0A4R5U0C2)

Pathway: L-arginine biosynthesis (amino-acid biosynthesis) in Arthrobacter crusticola.
